Organism: gamma proteobacterium HdN1, genome GCA_000198515.1 (Gammaproteobacteria); 6 of 12 orthologous groups of one pathway present.

- CpaB, Flp/Tad pilus assembly protein CpaB/RcpC (COG3745): HDN1F_15470 (CBL45130.1, 283 aa)
- CpaC, Flp/Tad pilus assembly secretin CpaC/RcpA (COG4964): HDN1F_15480 (CBL45131.1, 470 aa)
- CpaF, Flp/Tad pilus assembly ATPase CpaF/TadA (COG4962): HDN1F_15490 (CBL45132.1, 557 aa)
- TadB, Flp/Tad pilus assembly platform protein TadB (COG4965): HDN1F_15500 (CBL45133.1, 295 aa)
- TadC, Flp/Tad pilus assembly platform protein TadC (COG2064): HDN1F_15510 (CBL45134.1, 319 aa)
- TadD, Flp/Tad pilus assembly pilotin TadD, contains TPR repeats (COG5010): HDN1F_12990 (CBL44882.1, 262 aa), HDN1F_18550 (CBL45438.1, 600 aa), HDN1F_30190 (CBL46602.1, 255 aa)
Not found in this genome: CpaA (COG4960), CpaE (COG4963), Flp (COG3847), RcpB (COG6008), TadE (COG4961), TadF (COG6007)

Pathway or system: Flp/Tad pili.
